Mammaliicoccus sciuri GDH8C110P

Carbohydrate-active enzymes of this genome, by CAZy family (locus or protein name [GenBank protein]).
Taxonomy ID: 1296
Lineage: cellular organisms; Bacteria; Bacillati; Bacillota; Bacilli; Caryophanales; Staphylococcaceae; Mammaliicoccus
Glycoside Hydrolases (GH) in 19 proteins; GlycosylTransferases (GT) in 26 proteins; Carbohydrate Esterases (CE) in 1 proteins; Carbohydrate-Binding Modules (CBM) in 7 proteins

GH1
  I7830_04095 [QPW15475.1]
  I7830_05170 (AscB) [QPW16043.1]
GH4
  I7830_07545 [QPW13548.1]
  I7830_07660 [QPW13567.1]
GH13
  I7830_06470 (TreC) [QPW15895.1]
  I7830_02460 [QPW16011.1]
GH20
  I7830_05055 [QPW15646.1]
GH25
  I7830_07360 [QPW13512.1]
GH31
  I7830_00955 [QPW16002.1]
GH32
  I7830_01780 [QPW15054.1]
GH35
  I7830_04345 [QPW15523.1]
GH73
  I7830_00550 [QPW15998.1]
  I7830_03145 [QPW15305.1]
  I7830_10030 [QPW14005.1]
GH170
  I7830_03890 [QPW15439.1]
  I7830_03300 [QPW15334.1]
GHnc
  I7830_09625 [QPW13930.1]
  I7830_04230 [QPW15502.1]
  I7830_07635 [QPW13562.1]
GT2
  I7830_07695 [QPW13574.1]
  I7830_07690 [QPW13573.1]
  I7830_10150 [QPW14026.1]
  I7830_11410 [QPW14260.1]
  I7830_07855 [QPW13602.1]
  I7830_11345 [QPW14247.1]
  I7830_10105 [QPW14017.1]
  I7830_07700 [QPW13575.1]
GT4
  I7830_12780 (BshA) [QPW14512.1]
  I7830_07670 [QPW13569.1]
  I7830_07615 [QPW13558.1]
  I7830_10130 [QPW14022.1]
  I7830_05755 [QPW15766.1]
  I7830_10175 [QPW14031.1]
  I7830_05730 [QPW15761.1]
  I7830_05740 [QPW15763.1]
  I7830_10165 [QPW14029.1]
GT26
  I7830_10055 [QPW16085.1]
GT28
  I7830_12560 [QPW14471.1]
  I7830_09840 [QPW13970.1]
GT51
  I7830_00290 [QPW14806.1]
  I7830_12740 [QPW14504.1]
  I7830_01215 (SgtB) [QPW14946.1]
GT119
  I7830_02010 [QPW15091.1]
  I7830_10510 [QPW14096.1]
GTnc
  I7830_11765 [QPW14322.1]
CE9
  I7830_00890 (NagA) [QPW14910.1]
CBM50
  I7830_09365 [QPW13880.1]
  I7830_12920 [QPW14539.1]
  I7830_09090 [QPW13828.1]
CBM50+CBM50
  I7830_08650 [QPW13748.1]
  I7830_03390 [QPW15352.1]
  I7830_02055 [QPW15100.1]
CBM50+CBM50+CBM50
  I7830_02420 [QPW15171.1]